MapMan bin: Lipid metabolism > lipid degradation > phospholipase activities > phospholipase A2 activities > phospholipase A2 (pPLA2-III)
Species: Triticum aestivum
Database: MapMan bin assignment (PLAZA 5.0)
Identifier: 5.7.2.2.4
Parent bin: Lipid metabolism > lipid degradation > phospholipase activities > phospholipase A2 activities

Genes assigned to this bin (15):
- LOC123085313 (patatin-like protein 6)
- LOC123092730 (patatin-like protein 7)
- LOC123098025 (patatin-like protein 6)
- LOC123106522 (patatin-like protein 3)
- LOC123107943 (patatin-like protein 3)
- LOC123107944 (patatin-like protein 3)
- LOC123110387 (patatin-like protein 3)
- LOC123113225 (patatin-like protein 3)
- LOC123117108 (patatin-like protein 3)
- LOC123117109 (patatin-like protein 3)
- LOC123119405 (patatin-like protein 3)
- LOC123122734 (patatin-like protein 3)
- LOC123125673 (patatin-like protein 3)
- LOC123125674 (patatin-like protein 3)
- LOC123167440 (patatin-like protein 3)
